# Lipid metabolism > sphingolipid biosynthesis > sphingoid long-chain base phosphate phosphatase

Organism: Arabidopsis thaliana
Source: MapMan bin assignment (PLAZA 5.0)

Genes assigned to this bin (1):
- SPP1

Identifier: 5.4.9
Parent bin: Lipid metabolism > sphingolipid biosynthesis
